Organism: Arabidopsis lyrata
Source: PlantRegMap
Method: promoter motif matches that lie in conserved elements or pass the FunTFBS conservation filter

Targets with a functional binding site (FunTFBS) (60):
490800, 470256, 928460, 333040, 471721, 483373, 492058, 476903, 470824, 888198, 943375, 918785, 929544, 359205, 935176, 332733, 939601, 943517, 353011, 355122, 311711, 488983, 478823, 898746, 481085,
948136, 315060, 480112, 492304, 475593, 476803, 474982, 315523, 929145, 337099, 496693, 471053, 331952, 489838, 472929, 922817, 359113, 470277, 495970, 493634, 495501, 893776, 485074, 481588, 487077,
495972, 487641, 940598, 906822, 943979, 471723, 915341, 489496, 474887, 946507

Targets with a motif in a conserved element (127):
472173, 918980, 318028, 497027, 926473, 940949, 909435, 346489, 909573, 470597, 943759, 938635, 479917, 471984, 474229, 938451, 478618, 313369, 920040, 490663, 925202, 494014, 317082, 897239, 915224,
496745, 485991, 940295, 913155, 494659, 934924, 472133, 480306, 490786, 319606, 482474, 490093, 890460, 496977, 477161, 489189, 470079, 481213, 470596, 481105, 488176, 491776, 487448, 474991, 478478,
929590, 903841, 926472, 938953, 490426, 926710, 319696, 493037, 488472, 946470, 475311, 945018, 938360, 316284, 938526, 488300, 493820, 488871, 491117, 919129, 922003, 479910, 495815, 487193, 887514,
930466, 926871, 317356, 325180, 475431, 893880, 491730, 483883, 930985, 929155, 494872, 476192, 909169, 497036, 493966, 495889, 486992, 487340, 943031, 929016, 918979, 482377, 943598, 493058, 484745,
945357, 473229, 495395, 478791, 483793, 944252, 472677, 946038, 947013, 490693, 490975, 930984, 939340, 488873, 485048, 345557, 926065, 483235, 947868, 485350, 900198, 951357, 939592, 488476, 475721,
483175, 476028

Regulon: 474447 targets
